A KEGG organism pathway
Organism: Candidatus Caldarchaeum subterraneum (Prokaryotes > Archaea > Nitrososphaerota > Caldarchaeum)
Genes are placed on KEGG's reference pathway by orthology. The organism may not use every step.

## Reaction sequence 1 (genes listed for only part of it)
1. Acetyl-CoA => Pyruvate. 2 Reduced ferredoxin + Acetyl-CoA + CO2 + 2 H+ <=> 2 Oxidized ferredoxin + Pyruvate + CoA (R01196, EC 1.2.7.1, 1.2.7.11). Catalysed by pyruvate ferredoxin oxidoreductase alpha subunit: CSUB_C0069, CSUB_C0742; pyruvate ferredoxin oxidoreductase beta subunit: CSUB_C0068, CSUB_C0743; pyruvate ferredoxin oxidoreductase delta subunit: CSUB_C0741; pyruvate ferredoxin oxidoreductase gamma subunit: CSUB_C0070, CSUB_C0740; 2-oxoglutarate/2-oxoacid ferredoxin oxidoreductase subunit alpha: CSUB_C1635; 2-oxoglutarate/2-oxoacid ferredoxin oxidoreductase subunit beta: CSUB_C1634.
2. Pyruvate => Phosphoenolpyruvate. ATP + Pyruvate + Orthophosphate <=> AMP + Phosphoenolpyruvate + Diphosphate (R00206, EC 2.7.9.1). Catalysed by pyruvate, orthophosphate dikinase: CSUB_C1231.
3. Phosphoenolpyruvate => Oxaloacetate. Orthophosphate + Oxaloacetate <=> H2O + Phosphoenolpyruvate + CO2 (R00345, EC 4.1.1.31). Catalysed by phosphoenolpyruvate carboxylase: CSUB_C1706.
4. Oxaloacetate => (S)-Malate. (S)-Malate + NAD+ <=> Oxaloacetate + NADH + H+ (R00342, EC 1.1.1.37). Catalysed by malate dehydrogenase: CSUB_C1043.
5. (S)-Malate <=> Fumarate. (S)-Malate <=> Fumarate + H2O (R01082, EC 4.2.1.2). Catalysed by fumarate hydratase, class II: CSUB_C1614.
6. Fumarate <=> Succinate. Quinone + Succinate <=> Hydroquinone + Fumarate (R02164, EC 1.3.5.1). Catalysed by succinate dehydrogenase flavoprotein subunit: CSUB_C0764; succinate dehydrogenase iron-sulfur subunit: CSUB_C0767; succinate dehydrogenase cytochrome b subunit: CSUB_C0765; succinate dehydrogenase membrane anchor subunit: CSUB_C0766.
7. Succinate => Succinyl-CoA. ATP + Succinate + CoA <=> ADP + Orthophosphate + Succinyl-CoA (R00405, EC 6.2.1.5). Catalysed by succinyl-CoA synthetase alpha subunit: CSUB_C1040; succinyl-CoA synthetase beta subunit: CSUB_C1039.
8. Succinyl-CoA => 2-Oxoglutarate. 2 Reduced ferredoxin + Succinyl-CoA + CO2 + 2 H+ <=> 2 Oxidized ferredoxin + 2-Oxoglutarate + CoA (R01197, EC 1.2.7.11, 1.2.7.3). Catalysed by 2-oxoglutarate/2-oxoacid ferredoxin oxidoreductase subunit alpha: CSUB_C1635; 2-oxoglutarate/2-oxoacid ferredoxin oxidoreductase subunit beta: CSUB_C1634.
9. 2-Oxoglutarate => Isocitrate. Reaction R00267. No gene is listed for this step.
10. Isocitrate => cis-Aconitate. Isocitrate <=> cis-Aconitate + H2O (R01900, EC 4.2.1.3). Catalysed by aconitate hydratase: CSUB_C0779.
11. cis-Aconitate => Citrate. Citrate <=> cis-Aconitate + H2O (R01325, EC 4.2.1.3). Catalysed by aconitate hydratase: CSUB_C0779.
12. Citrate => (3S)-Citryl-CoA. Reaction R01322. No gene is listed for this step.
13. (3S)-Citryl-CoA => Oxaloacetate + Acetyl-CoA. Reaction R00354. No gene is listed for this step.

## Reaction sequence 2 (genes listed for only part of it)
1. Acetyl-CoA => Pyruvate. Reaction R01196 (CSUB_C0069, CSUB_C0742, CSUB_C0068, CSUB_C0743, CSUB_C0741, CSUB_C0070, CSUB_C0740, CSUB_C1635, CSUB_C1634), as in step 1 of reaction sequence 1.
2. Pyruvate => Phosphoenolpyruvate. Reaction R00199. No gene is listed for this step.
3. Phosphoenolpyruvate => Oxaloacetate. Reaction R00345 (CSUB_C1706), as in step 3 of reaction sequence 1.
4. Oxaloacetate => (S)-Malate. Reaction R00342 (CSUB_C1043), as in step 4 of reaction sequence 1.
5. (S)-Malate <=> Fumarate. Reaction R01082 (CSUB_C1614), as in step 5 of reaction sequence 1.
6. Fumarate <=> Succinate. Reaction R02164 (CSUB_C0764, CSUB_C0767, CSUB_C0765, CSUB_C0766), as in step 6 of reaction sequence 1.
7. Succinate => Succinyl-CoA. Reaction R00405 (CSUB_C1040, CSUB_C1039), as in step 7 of reaction sequence 1.
8. Succinyl-CoA => Succinate semialdehyde. Reaction R09280. No gene is listed for this step.
9. Succinate semialdehyde => 4-Hydroxybutanoic acid. Reaction R09281. No gene is listed for this step.
10. 4-Hydroxybutanoic acid => 4-Hydroxybutyryl-CoA. Reaction R09279. No gene is listed for this step.
11. 4-Hydroxybutyryl-CoA => Crotonoyl-CoA. Reaction R10782. No gene is listed for this step.
12. Crotonoyl-CoA => (S)-3-Hydroxybutanoyl-CoA. (S)-3-Hydroxybutanoyl-CoA <=> Crotonoyl-CoA + H2O (R03026, EC 4.2.1.17). Catalysed by enoyl-CoA hydratase / 3-hydroxyacyl-CoA dehydrogenase: CSUB_C0141.
13. (S)-3-Hydroxybutanoyl-CoA => Acetoacetyl-CoA. (S)-3-Hydroxybutanoyl-CoA + NAD+ <=> Acetoacetyl-CoA + NADH + H+ (R01975, EC 1.1.1.35). Catalysed by enoyl-CoA hydratase / 3-hydroxyacyl-CoA dehydrogenase: CSUB_C0141.
14. Acetoacetyl-CoA => Acetyl-CoA. 2 Acetyl-CoA <=> CoA + Acetoacetyl-CoA (R00238, EC 2.3.1.9). Catalysed by acetyl-CoA C-acetyltransferase: CSUB_C0373, CSUB_C1353, CSUB_C1354, CSUB_C1470.

## Further reactions
Acetate => Acetyl-CoA. ATP + Acetate + CoA <=> AMP + Diphosphate + Acetyl-CoA (R00235, EC 6.2.1.1). Catalysed by acetyl-CoA synthetase: CSUB_C1538.

The pathway described above: Carbon fixation pathways in prokaryotes - Candidatus Caldarchaeum subterraneum
KEGG pathway csu00720
Class: Metabolism > Energy metabolism

Carbon fixation is an important pathway for autotrophs living in various environments. Plants and cyanobacteria fix CO2 as organic compounds using solar energy mainly by the reductive pentose phosphate cycle (also called Calvin cycle, Calvin-Benson cycle, or Calvin-Benson-Bassham cycle). There are, at least, five additional carbon fixation pathways known to exist in autotrophic bacteria and archaea, which differ in reducing compounds, energy source, and oxygen sensitivity of enzymes. (i) The reductive citric acid cycle (Arnon-Buchanan cycle) is found in microaerophiles and anaerobes, such as green sulfur bacteria. In one complete turn of this cycle, four molecules of CO2 are fixed by the enzymes that are sensitive to oxygen, resulting in the production of one molecule of oxaloacetate, which is itself an intermediate of the cycle. (ii) The reductive acetyl-CoA pathway (Wood-Ljungdahl pathway) is found in strictly anaerobic bacteria and archaea (Proteobacteria, Planctomycetes, Spirochaetes, and Euryarchaeota), some of which are methane-forming. A bifunctional enzyme, carbon monoxide dehydrogenase/acetyl-CoA synthase, catalyzes the reactions from CO2 to CO and from CO2 to a methyl group, and then to generate acetyl-CoA. (iii) The 3-hydroxypropionate bicycle is found in some green non-sulphur bacteria of the family Chloroflexaceae. In one complete turn of this bicycle, three molecules of bicarbonate are converted into one molecule of pyruvate. In addition, this bicycle provides the secondary benefit of useful intermediates for biosynthesis: acetyl-CoA, glyoxylate, and succinyl-CoA. (iv) The hydroxypropionate-hydroxybutyrate cycle is found in aerobic Crenarchaeota, Acidianus, Metallosphaera, and Sulfolobales. Some of the intermediates and the carboxylation reactions are the same as in the 3-hydroxypropionate bicycle. One complete turn of this cycle generates two molecules of acetyl-CoA, one of which is reutilized in the the cycle and the other is removed for cell material biosynthesis. (v) The dicarboxylate-hydroxybutyrate cycle was named after its intermediates: succinate (a kind of dicarboxylate) and hydroxybutyrate. This cycle has been found only in Ignicoccus hospitals, a strictly anaerobic hyperthermophilic archaea. Recent genome study suggests that this cycle may exist in Desulfurococcales (to which Ignicoccus belongs) and Thermoproteales (a taxon close to the origin of archaea). The first half of the cycle, from acetyl-CoA to succinate-CoA, corresponds to the reductive citric acid cycle and the latter half of the cycle, from succinate-CoA to two molecules of acetyl-CoA, corresponds to the hydroxypropionate-hydroxybutyrate cycle.
